Terpenoid backbone biosynthesis - Enterococcus cecorum
KEGG pathway ecec00900
Organism: Enterococcus cecorum (Prokaryotes > Bacteria > Bacilli > Enterococcus)
Projected from a reference pathway through KEGG orthologs, so not all of it need apply to this organism.
Class: Metabolism > Metabolism of terpenoids and polyketides

C10-C20 isoprenoid biosynthesis, bacteria (module M00364, complete in this genome):
1. Dimethylallyl diphosphate + Isopentenyl diphosphate => Geranyl diphosphate. Dimethylallyl diphosphate + Isopentenyl diphosphate <=> Diphosphate + Geranyl diphosphate (R01658, EC 2.5.1.1). Catalysed by geranylgeranyl diphosphate synthase, type II: NCTC12421_01759.
2. Geranyl diphosphate + Isopentenyl diphosphate => trans,trans-Farnesyl diphosphate. Geranyl diphosphate + Isopentenyl diphosphate <=> Diphosphate + trans,trans-Farnesyl diphosphate (R02003, EC 2.5.1.10). Catalysed by geranylgeranyl diphosphate synthase, type II: NCTC12421_01759.
3. trans,trans-Farnesyl diphosphate + Isopentenyl diphosphate => Geranylgeranyl diphosphate. trans,trans-Farnesyl diphosphate + Isopentenyl diphosphate <=> Diphosphate + Geranylgeranyl diphosphate (R02061, EC 2.5.1.29). Catalysed by geranylgeranyl diphosphate synthase, type II: NCTC12421_01759.

C5 isoprenoid biosynthesis, mevalonate pathway (module M00095, partly present):
1. Acetyl-CoA <=> Acetoacetyl-CoA. Reaction R00238. No gene is listed for this step.
2. Acetoacetyl-CoA + Acetyl-CoA => (S)-3-Hydroxy-3-methylglutaryl-CoA. (S)-3-Hydroxy-3-methylglutaryl-CoA + CoA <=> Acetyl-CoA + H2O + Acetoacetyl-CoA (R01978, EC 2.3.3.10). Catalysed by hydroxymethylglutaryl-CoA synthase: pksG (NCTC12421_01573).
3. (S)-3-Hydroxy-3-methylglutaryl-CoA => (R)-Mevalonate. Reaction R02082. No gene is listed for this step.
4. (R)-Mevalonate => (R)-5-Phosphomevalonate. ATP + (R)-Mevalonate <=> ADP + (R)-5-Phosphomevalonate (R02245, EC 2.7.1.36). Catalysed by mevalonate kinase: NCTC12421_00299.
5. (R)-5-Phosphomevalonate => (R)-5-Diphosphomevalonate. ATP + (R)-5-Phosphomevalonate <=> ADP + (R)-5-Diphosphomevalonate (R03245, EC 2.7.4.2). Catalysed by phosphomevalonate kinase: NCTC12421_00297.
6. (R)-5-Diphosphomevalonate => Isopentenyl diphosphate. ATP + (R)-5-Diphosphomevalonate <=> ADP + Orthophosphate + Isopentenyl diphosphate + CO2 (R01121, EC 4.1.1.33). Catalysed by diphosphomevalonate decarboxylase: NCTC12421_00298.
7. Isopentenyl diphosphate <=> Dimethylallyl diphosphate (R01123, EC 5.3.3.2). Catalysed by isopentenyl-diphosphate Delta-isomerase: fni (NCTC12421_00296).

Further reactions:
* (S)-3-Hydroxy-3-methylglutaryl-CoA <=> (R)-Mevalonate. (R)-Mevalonate + CoA + 2 NAD+ <=> (S)-3-Hydroxy-3-methylglutaryl-CoA + 2 NADH + 2 H+ (R02081, EC 1.1.1.88). Catalysed by hydroxymethylglutaryl-CoA reductase: atoB (NCTC12421_01572).
* D-Glyceraldehyde 3-phosphate + Pyruvate <=> 1-Deoxy-D-xylulose 5-phosphate. Pyruvate + D-Glyceraldehyde 3-phosphate <=> 1-Deoxy-D-xylulose 5-phosphate + CO2 (R05636, EC 2.2.1.7). Catalysed by 1-deoxy-D-xylulose-5-phosphate synthase: dxs (NCTC12421_02251).
* 4-(Cytidine 5'-diphospho)-2-C-methyl-D-erythritol => 2-Phospho-4-(cytidine 5'-diphospho)-2-C-methyl-D-erythritol. 4-(Cytidine 5'-diphospho)-2-C-methyl-D-erythritol + ATP <=> 2-Phospho-4-(cytidine 5'-diphospho)-2-C-methyl-D-erythritol + ADP (R05634, EC 2.7.1.148). Catalysed by 4-diphosphocytidyl-2-C-methyl-D-erythritol kinase: ispE (NCTC12421_02305).
* trans,trans-Farnesyl diphosphate => di-trans,poly-cis-Undecaprenyl diphosphate. trans,trans-Farnesyl diphosphate + 8 Isopentenyl diphosphate <=> di-trans,poly-cis-Undecaprenyl diphosphate + 8 Diphosphate (R06447, EC 2.5.1.31). Catalysed by undecaprenyl diphosphate synthase: uppS (NCTC12421_01456).

Modules complete in this genome:
* C10-C20 isoprenoid biosynthesis, bacteria (M00364)
